Organism: Brachybacterium alimentarium. Proteins placed by automatic annotation (unreviewed entries).

Sub-pathway: 2-hydroxy-3-oxobutyl phosphate from D-ribulose 5-phosphate
Step 1 of 1: 3,4-dihydroxy-2-butanone-4-phosphate synthase (EC 4.1.99.12); GTP cyclohydrolase II (EC 3.5.4.25). Genes: ribB (CIK66_14210, A0A2A3YGN2)
  D-ribulose 5-phosphate = (2S)-2-hydroxy-3-oxobutyl phosphate + formate + H(+) [RHEA:18457]
  GTP + 4 H2O = 2,5-diamino-6-hydroxy-4-(5-phosphoribosylamino)-pyrimidine + formate + 2 phosphate + 3 H(+) [RHEA:23704]

Sub-pathway: 5-amino-6-(D-ribitylamino)uracil from GTP
Step 2 of 4: diaminohydroxyphosphoribosylaminopyrimidine deaminase (EC 3.5.4.26); 5-amino-6-(5-phosphoribosylamino)uracil reductase (EC 1.1.1.193). Genes: ribD (CIK66_14200, A0A2A3YH72)
  2,5-diamino-6-hydroxy-4-(5-phosphoribosylamino)-pyrimidine + H2O + H(+) = 5-amino-6-(5-phospho-D-ribosylamino)uracil + NH4(+) [RHEA:21868]
  5-amino-6-(5-phospho-D-ribitylamino)uracil + NADP(+) = 5-amino-6-(5-phospho-D-ribosylamino)uracil + NADPH + H(+) [RHEA:17845]

Sub-pathway: riboflavin from 2-hydroxy-3-oxobutyl phosphate and 5-amino-6-(D-ribitylamino)uracil
Step 1 of 2: 6,7-dimethyl-8-ribityllumazine synthase (EC 2.5.1.78). Genes: ribH (CIK66_14215, A0A2A3YGS7)
  (2S)-2-hydroxy-3-oxobutyl phosphate + 5-amino-6-(D-ribitylamino)uracil = 6,7-dimethyl-8-(1-D-ribityl)lumazine + phosphate + 2 H2O + H(+) [RHEA:26152]

Pathway: riboflavin biosynthesis (cofactor biosynthesis) in Brachybacterium alimentarium.
